Type X secretion system in Pseudoduganella albidiflava DSM 17472

Genome GCF_004322755.1 (Betaproteobacteria); 1 of 6 orthologous groups present.

- ChiX, Type X secretion system peptidoglycan hydrolase component ChiX (COG6078): EYF70_RS06285 (WP_174800389.1, 276 aa), EYF70_RS19030 (WP_131146817.1, 279 aa)
Not found in this genome: ChiW (COG6077), ChiY (COG6079), ChiZ (COG6080), LydA (COG6081), ZliS (COG3926)
